Heme O biosynthesis in Halobacteriovorax marinus SJ

Class: Porphyrin-containing compound metabolism. Proteins placed by automatic annotation (unreviewed entries).

Sub-pathway: heme O from protoheme
Step 1 of 1: heme o synthase (EC 2.5.1.141). Genes: ctaB (BMS_0218, E1X2V5)
  heme b + (2E,6E)-farnesyl diphosphate + H2O = Fe(II)-heme o + diphosphate [RHEA:28070]
